A KEGG organism pathway
Organism: Paraprevotella clara (Prokaryotes > Bacteria > Bacteroidota > Paraprevotella)
Projected from a reference pathway through KEGG orthologs, so not all of it need apply to this organism.

Reaction sequence 1:
(1) Chorismate => Anthranilate. Chorismate + Ammonia <=> Anthranilate + Pyruvate + H2O (R00985, EC 4.1.3.27). Catalysed by anthranilate synthase component I: PC1C4_20620; anthranilate synthase component II: PC1C4_20610. Alternatively: Chorismate + L-Glutamine <=> Anthranilate + Pyruvate + L-Glutamate (R00986, EC 4.1.3.27). Catalysed by anthranilate synthase component I: PC1C4_20620; anthranilate synthase component II: PC1C4_20610.
(2) Anthranilate <=> N-(5-Phospho-D-ribosyl)anthranilate. N-(5-Phospho-D-ribosyl)anthranilate + Diphosphate <=> Anthranilate + 5-Phospho-alpha-D-ribose 1-diphosphate (R01073, EC 2.4.2.18). Catalysed by anthranilate phosphoribosyltransferase: trpD (PC1C4_20570).
(3) N-(5-Phospho-D-ribosyl)anthranilate <=> 1-(2-Carboxyphenylamino)-1-deoxy-D-ribulose 5-phosphate (R03509, EC 5.3.1.24). Catalysed by phosphoribosylanthranilate isomerase: trpF (PC1C4_20550).
(4) 1-(2-Carboxyphenylamino)-1-deoxy-D-ribulose 5-phosphate <=> Indoleglycerol phosphate. 1-(2-Carboxyphenylamino)-1-deoxy-D-ribulose 5-phosphate <=> Indoleglycerol phosphate + CO2 + H2O (R03508, EC 4.1.1.48). Catalysed by indole-3-glycerol phosphate synthase: trpC (PC1C4_20560).
(5) Indoleglycerol phosphate <=> L-Tryptophan. L-Serine + Indoleglycerol phosphate <=> L-Tryptophan + D-Glyceraldehyde 3-phosphate + H2O (R02722, EC 4.2.1.20). Catalysed by tryptophan synthase alpha chain: trpA (PC1C4_20540); tryptophan synthase beta chain: trpB (PC1C4_20630); tryptophan synthase beta chain: PC1C4_12250.

Reaction sequence 2 (genes listed for only part of it):
(1) Phosphoenolpyruvate + D-Erythrose 4-phosphate => 2-Dehydro-3-deoxy-D-arabino-heptonate 7-phosphate. Reaction R01826. No gene is listed for this step.
(2) 2-Dehydro-3-deoxy-D-arabino-heptonate 7-phosphate => 3-Dehydroquinate. 2-Dehydro-3-deoxy-D-arabino-heptonate 7-phosphate <=> 3-Dehydroquinate + Orthophosphate (R03083, EC 4.2.3.4). Catalysed by 3-dehydroquinate synthase: PC1C4_10560.
(3) 3-Dehydroquinate <=> 3-Dehydroshikimate. 3-Dehydroquinate <=> 3-Dehydroshikimate + H2O (R03084, EC 4.2.1.10). Catalysed by 3-dehydroquinate dehydratase II: aroQ (PC1C4_03280).
(4) 3-Dehydroshikimate <=> Shikimate. Reaction R02413. No gene is listed for this step.
(5) Shikimate => Shikimate 3-phosphate. ATP + Shikimate <=> ADP + Shikimate 3-phosphate (R02412, EC 2.7.1.71). Catalysed by shikimate kinase: aroK (PC1C4_09100).
(6) Shikimate 3-phosphate <=> 5-O-(1-Carboxyvinyl)-3-phosphoshikimate. Phosphoenolpyruvate + Shikimate 3-phosphate <=> Orthophosphate + 5-O-(1-Carboxyvinyl)-3-phosphoshikimate (R03460, EC 2.5.1.19). Catalysed by 3-phosphoshikimate 1-carboxyvinyltransferase: aroA (PC1C4_10390).
(7) 5-O-(1-Carboxyvinyl)-3-phosphoshikimate => Chorismate. 5-O-(1-Carboxyvinyl)-3-phosphoshikimate <=> Chorismate + Orthophosphate (R01714, EC 4.2.3.5). Catalysed by chorismate synthase: aroC (PC1C4_13450).

Reaction sequence 3:
(1) Chorismate <=> Prephenate (R01715, EC 5.4.99.5). Catalysed by chorismate mutase: PC1C4_12110.
(2) Prephenate => Phenylpyruvate. Prephenate <=> Phenylpyruvate + H2O + CO2 (R01373, EC 4.2.1.51). Catalysed by prephenate dehydratase: PC1C4_12130.
(3) Phenylpyruvate <=> L-Phenylalanine. L-Phenylalanine + 2-Oxoglutarate <=> Phenylpyruvate + L-Glutamate (R00694, EC 2.6.1.1, 2.6.1.9). Catalysed by aspartate aminotransferase: PC1C4_09680, PC1C4_19360; histidinol-phosphate aminotransferase: hisC (PC1C4_16320).

Further reactions:
  3-(4-Hydroxyphenyl)pyruvate <=> L-Tyrosine. L-Tyrosine + 2-Oxoglutarate <=> 3-(4-Hydroxyphenyl)pyruvate + L-Glutamate (R00734, EC 2.6.1.1, 2.6.1.9). Catalysed by aspartate aminotransferase: PC1C4_09680, PC1C4_19360; histidinol-phosphate aminotransferase: hisC.
  L-Arogenate => L-Phenylalanine. L-Arogenate <=> L-Phenylalanine + H2O + CO2 (R00691, EC 4.2.1.51). Catalysed by prephenate dehydratase: PC1C4_12130.
  Indoleglycerol phosphate <=> Indole. Indoleglycerol phosphate <=> Indole + D-Glyceraldehyde 3-phosphate (R02340, EC 4.2.1.20). Catalysed by tryptophan synthase alpha chain: trpA; tryptophan synthase beta chain: trpB; tryptophan synthase beta chain: PC1C4_12250.
  Indole => L-Tryptophan. L-Serine + Indole <=> L-Tryptophan + H2O (R00674, EC 4.2.1.20). Catalysed by tryptophan synthase alpha chain: trpA; tryptophan synthase beta chain: trpB; tryptophan synthase beta chain: PC1C4_12250.

This pathway is Phenylalanine, tyrosine and tryptophan biosynthesis - Paraprevotella clara.
KEGG pathway pclr00400
Class: Metabolism > Amino acid metabolism

Modules complete in this genome:
  Tryptophan biosynthesis, chorismate => tryptophan (M00023)
